L-serine biosynthesis in Opisthorchis viverrini

Class: Amino-acid biosynthesis. Proteins placed by automatic annotation (unreviewed entries).

Sub-pathway: L-serine from 3-phospho-D-glycerate
Step 2 of 3: phosphoserine transaminase (EC 2.6.1.52). Genes: X801_07692 (A0A1S8WPY9)
  O-phospho-L-serine + 2-oxoglutarate = 3-phosphooxypyruvate + L-glutamate [RHEA:14329]
Step 2 of 3: phosphoserine transaminase (EC 2.6.1.52). Genes: T265_13616 (A0A074ZR75)
  O-phospho-L-serine + 2-oxoglutarate = 3-phosphooxypyruvate + L-glutamate [RHEA:14329]
  4-(phosphooxy)-L-threonine + 2-oxoglutarate = (R)-3-hydroxy-2-oxo-4-phosphooxybutanoate + L-glutamate [RHEA:16573]
